Phosphatidylethanolamine biosynthesis in Janthinobacterium violaceinigrum

Class: Phospholipid metabolism. Proteins placed by automatic annotation (unreviewed entries).

Sub-pathway: phosphatidylethanolamine from CDP-diacylglycerol
Step 2 of 2: phosphatidylserine decarboxylase (EC 4.1.1.65). Genes: psd (GCN75_15110, A0A6I1IIL1)
  a 1,2-diacyl-sn-glycero-3-phospho-L-serine + H(+) = a 1,2-diacyl-sn-glycero-3-phosphoethanolamine + CO2 [RHEA:20828]
